Pathway: Nitrotoluene degradation - Archaeoglobus profundus
KEGG pathway apo00633
Organism: Archaeoglobus profundus (Prokaryotes > Archaea > Methanobacteriota > Archaeoglobus)
Projected from a reference pathway through KEGG orthologs, so not all of it need apply to this organism.
Class: Metabolism > Xenobiotics biodegradation and metabolism

Reactions
  2,4-Diamino-6-nitrotoluene <=> 2,4-Diamino-6-hydroxylaminotoluene (R08034, EC 1.12.99.6, 1.2.7.1). Catalysed by pyruvate ferredoxin oxidoreductase alpha subunit: Arcpr_1059, Arcpr_0763; pyruvate ferredoxin oxidoreductase beta subunit: Arcpr_0764, Arcpr_1060; pyruvate ferredoxin oxidoreductase delta subunit: Arcpr_0762, Arcpr_1058; pyruvate ferredoxin oxidoreductase gamma subunit: Arcpr_1057, Arcpr_0761; hydrogenase large subunit: Arcpr_1005; hydrogenase small subunit: Arcpr_1006.
  2,4-Diamino-6-hydroxylaminotoluene <=> 2,4,6-Triaminotoluene (R08035, EC 1.8.1.22). Catalysed by dissimilatory sulfite reductase alpha subunit: Arcpr_0139; dissimilatory sulfite reductase beta subunit: Arcpr_0140.
